Organism: Pedococcus dokdonensis. Proteins placed by automatic annotation (unreviewed entries).

Sub-pathway: AMP from IMP
Step 1 of 2: adenylosuccinate synthase (EC 6.3.4.4). Genes: purA (SAMN04489867_2623, A0A1H0T3Q4)
  IMP + L-aspartate + GTP = N(6)-(1,2-dicarboxyethyl)-AMP + GDP + phosphate + 2 H(+) [RHEA:15753]
Step 2 of 2: adenylosuccinate lyase (EC 4.3.2.2). Genes: SAMN04489867_2961 (A0A1H0TTE1)
  (2S)-2-[5-amino-1-(5-phospho-beta-D-ribosyl)imidazole-4-carboxamido]succinate = 5-amino-1-(5-phospho-beta-D-ribosyl)imidazole-4-carboxamide + fumarate [RHEA:23920]
  N(6)-(1,2-dicarboxyethyl)-AMP = fumarate + AMP [RHEA:16853]

Pathway: AMP biosynthesis via de novo pathway (purine metabolism) in Pedococcus dokdonensis.
